A pathway in Canis familiaris.

Interactions:
- Late response to stressor leads to GSK3B {P} (dashed line)
- GSK3B {P} leads to FYN:SRC:YES1 complex
- FYN:SRC:YES1 complex leads to FYN:SRC:YES1 complex
- INSR inhibits GSK3B {P} (dashed line; PMID 22819548)
- PIK3CA leads to CEBPB {P} (PMID 14570043)
- CEBPB {P} leads to CEBPB (dashed line)
- ARE (CEBPB, MAF, NFE2L2 {P at Ser40}) -> Phase II enzymes (GCLC:HMOX1:SLC7A11:NQO1:GSTA2 (LOC481841):GCLM complex) (transcription/translation)
- ARE (CEBPB, MAF, NFE2L2 {P at Ser40}) -> KEAP1:CUL3:RBX1 complex (transcription/translation)
- KEAP1:CUL3:RBX1 complex leads to NFE2L2:KEAP1:CUL3:RBX1 complex
- NFE2L2:KEAP1:CUL3:RBX1 complex leads to KEAP1 {O} (promoted by Early response to stressor)
- NFE2L2:KEAP1:CUL3:RBX1 complex leads to Proteasome degradation of NRF2
- NFE2L2:KEAP1:CUL3:RBX1 complex is converted to NFE2L2 {P at Ser40} (catalysed by EPHB2:MAPK8:AIMP2:PRKCA complex; promoted by Early response to stressor)
- NFE2L2 {P at Ser40} leads to NFE2L2 {P at Ser40} (dashed line)
- NFE2L2 {P at Ser40} leads to NFE2L2 {P at Tyr568} (catalysed by FYN:SRC:YES1 complex; PMID 22819548)
- NFE2L2 {P at Tyr568} leads to Proteasome degradation of NRF2 (dashed line)

Also drawn, without a connecting line: (PGAM5, NFE2L2, KEAP1)

Genes and proteins (23): GSK3B, EPHB2, CEBPB, MAF, PIK3CA, GCLC, MAPK8, AIMP2, NFE2L2, PRKCA, HMOX1, SLC7A11, NQO1, LOC481841, GCLM, KEAP1, FYN, SRC, YES1, INSR, PGAM5, CUL3, RBX1

Pathway name: NRF2-ARE regulation
Organism: Canis familiaris. WikiPathways WP4357.
This pathway was inferred from Homo sapiens pathway WP4357.gpml (WP4357_r140180) with a 100.0% conversion rate.
Classified as: nuclear factor, erythroid 2 like 2 signaling pathway; oxidative stress response pathway

Under basal conditions, Nrf2 is sequestered to the cytoplasm through binding with Keap1/Cul3/RBX1 and continually degraded via the proteasome. On early response to external stressors, Keap1 is oxidized or Nrf2 is phosphorylated by PKC. Nrf2 then translocates into the nucleus and binds to ARE (antioxidant-responsive) genes in order to increase or decrease transcription. A delayed response to external stressors causes phosphorylation of GSK-3β (by unknown tyrosine kinases), GSK-3β then activates Src kinases, which then translocate to the nucleus. Src kinases phosphorylate Nrf2 (Tyr568) which allows for nuclear export, ubiquitination and degradation of Nrf2. If insulin receptor signaling is initiated, GSK-3β activity is inhibited. Keap1 is also able to regulate Nrf2 activity through sequestration with PGAM5 to the mitochondria. In addition, PI3K also phosphorylates the CEBPB, inducing its translocation to the nucleus where it binds to the CEBPB response element within the xenobiotic response element, in conjunction with NRF2 binding to ARE.

Description was adapted from Fig 1 in Vomhof-Dekrey et al, and Fig 4 in Surh et al.
Protein phosphorylation sites were added based on information from PhosphoSitePlus (R).

Diagram labels: Autoregulatory loop; Nucleus
Notes on components:
- KEAP1 {O}: Cysteine residues are oxidized, causing KEAP1 to dislocate from NRF2
- KEAP1: Cysteine residues are oxidized, causing KEAP1 to dislocate from NRF2
References:
- Hornbeck PV et al. (2015) PhosphoSitePlus, 2014: mutations, PTMs and recalibrations. Nucleic Acids Res. PMID 25514926
- Niture SK et al. (2014) Regulation of Nrf2-an update. Free Radic Biol Med. PMID 23434765
- Vomhof-Dekrey EE et al. (2012) The Nrf2-antioxidant response element pathway: a target for regulating energy metabolism. J Nutr Biochem. PMID 22819548
- Surh YJ (2003) Cancer chemoprevention with dietary phytochemicals. Nat Rev Cancer. PMID 14570043